Poly-(R)-3-hydroxybutanoate biosynthesis in Natronorubrum bangense JCM 10635

Class: Biopolymer metabolism. Proteins placed by automatic annotation (unreviewed entries).

Other members. Genes: C494_00085 (L9WWU5)
